Selenocysteinyl-tRNA(Sec) biosynthesis in Paraperlucidibaca baekdonensis

Class: Aminoacyl-tRNA biosynthesis. Proteins placed by automatic annotation (unreviewed entries).

Sub-pathway: L-seryl-tRNA(Sec) from L-serine and tRNA(Sec)
Step 1 of 1: serine--tRNA ligase (EC 6.1.1.11). Genes: serS (DFR26_1985, A0A3E0H3K8)
  tRNA(Ser) + L-serine + ATP = L-seryl-tRNA(Ser) + AMP + diphosphate + H(+) [RHEA:12292]
  tRNA(Sec) + L-serine + ATP = L-seryl-tRNA(Sec) + AMP + diphosphate + H(+) [RHEA:42580]
